Organism: Secale cereale
Source: MapMan bin assignment (PLAZA 5.0)

Genes assigned to this bin (2):
- GWHGASIY024203
- GWHGASIY018355

MapMan bin: RNA processing > pre-mRNA splicing > spliceosome-associated non-snRNP factor activities > splicing regulatory kinase (PRP4K)
Identifier: 16.2.6.8
Parent bin: RNA processing > pre-mRNA splicing > spliceosome-associated non-snRNP factor activities
